MapMan bin: Coenzyme metabolism > prenylquinone biosynthesis > ubiquinone biosynthesis > hydroxylase (COQ6)
Species: Lotus japonicus
Database: MapMan bin assignment (PLAZA 5.0)
Identifier: 7.8.3.4
Parent bin: Coenzyme metabolism > prenylquinone biosynthesis > ubiquinone biosynthesis

Genes assigned to this bin (2):
- Lj1g0020537
- Lj5g0018216
